Organism: Homo sapiens
Modification: phosphorylation
Evidence: text mining, prediction, high-throughput screens or automatic expansion of pathway diagrams; not curated as such by hand; the effect may be indirect

Proteins and sites reported downstream:
AKT1: Ser473 [REACH; PMID 32368089]
EPHA2: Tyr588 [Sparser; PMID 35124461]
NOS3: Ser1177 [REACH; PMID 32368089]
PRKDC: Ser2056 [Sparser; PMID 33671073]
PTK2: Tyr576 [REACH, Sparser; PMID 20130824]; Tyr861 [REACH; PMID 19890008]

Upstream protein: EFNA1
Protein name: Ephrin-A1